AGORA2 Bacteroides stercoris ERR2230124: Citric acid cycle
Organism: Bacteroides stercoris ERR2230124
16 reactions and 14 genes.

reaction | equation | compartment | EC | gene rule | PMID
ACONTa: aconitase (half-reaction A, Citrate hydro-lyase) | Citrate <-> cis-Aconitate + H2O | cytosol | 4.2.1.3 | ERR2230124.contigs.RAST.CDS.3246 and unknown gene | -
ACONTb: aconitase (half-reaction B, Isocitrate hydro-lyase) | cis-Aconitate + H2O <-> Isocitrate | cytosol | 4.2.1.3 | ERR2230124.contigs.RAST.CDS.3246 and unknown gene | -
ICDHx: isocitrate dehydrogenase NAD | Isocitrate + NAD+ <-> 2-Oxoglutarate + CO2 + NADH | cytosol | 1.1.1.41 | - | -
ICDHyr: isocitrate dehydrogenase (NADP) | Isocitrate + NADP+ <-> 2-Oxoglutarate + CO2 + NADPH | cytosol | 1.1.1.42 | - | -
OOR2r: 2-oxoglutarate synthase (rev) | CO2 + Reduced ferredoxin + Succinyl-CoA <-> 2-Oxoglutarate + CoA + Oxidized ferredoxin + H+ | cytosol | 1.2.7.3 | (ERR2230124.contigs.RAST.CDS.1852 or ERR2230124.contigs.RAST.CDS.986) or ERR2230124.contigs.RAST.CDS.1849 or (ERR2230124.contigs.RAST.CDS.1850 or ERR2230124.contigs.RAST.CDS.987) or ERR2230124.contigs.RAST.CDS.1853 | -
OAASr: Oxaloacetate synthase, reversible | Citrate + CoA + H+ <-> Acetyl-CoA + H2O + Oxaloacetate | cytosol | 2.3.3.1, 2.3.3.3, 4.1.3.7 | ERR2230124.contigs.RAST.CDS.3248 | -
MDH: Malate Dehydrogenase | L-malate + NAD+ <-> H+ + NADH + Oxaloacetate | cytosol | 1.1.1.299, 1.1.1.37 | ERR2230124.contigs.RAST.CDS.3031 or ERR2230124.contigs.RAST.CDS.2274 | -
PPCKr: phosphoenolpyruvate carboxykinase | ATP + Oxaloacetate <-> ADP + CO2 + Phosphoenolpyruvate | cytosol | 4.1.1.49 | ERR2230124.contigs.RAST.CDS.993 | -
SUCD4: succinate dehyrdogenase | FADH2 + Ubiquinone-8 <-> FAD + Ubiquinol-8 | cytosol | 1.3.99.1 | ERR2230124.contigs.RAST.CDS.1069 and ERR2230124.contigs.RAST.CDS.1068 | -
FRD2: fumarate reductase | Fumarate + Menaquinol 8 -> Menaquinone 8 + Succinate | cytosol | 1.3.99.1 | ERR2230124.contigs.RAST.CDS.1069 or (ERR2230124.contigs.RAST.CDS.1068 and ERR2230124.contigs.RAST.CDS.1069) | -
SUCD1: succinate dehydrogenase | FAD + Succinate <-> FADH2 + Fumarate | cytosol | 1.3.5.2 | unknown gene and ERR2230124.contigs.RAST.CDS.1069 and ERR2230124.contigs.RAST.CDS.1068 | -
FRD3: fumarate reductase | 2-Demethylmenaquinol 8 + Fumarate -> 2-Demethylmenaquinone 8 + Succinate | cytosol | 1.3.99.1 | ERR2230124.contigs.RAST.CDS.1069 or (ERR2230124.contigs.RAST.CDS.1069 and ERR2230124.contigs.RAST.CDS.1068) | -
SUCDi: succinate dehydrogenase (irreversible) | Ubiquinone-8 + Succinate -> Fumarate + Ubiquinol-8 | cytosol | 1.3.5.2 | ERR2230124.contigs.RAST.CDS.1069 or (ERR2230124.contigs.RAST.CDS.1068 and ERR2230124.contigs.RAST.CDS.1069) | -
FRD7: fumarate reductase | Fumarate + Ubiquinol-8 -> Ubiquinone-8 + Succinate | cytosol | 1.3.99.1 | - | -
SUCOAS: succinyl-CoA synthetase (ADP-forming) | ATP + CoA + Succinate <-> ADP + phosphate + Succinyl-CoA | cytosol | 6.2.1.5 | - | -
FUM: Fumarase | Fumarate + H2O <-> L-malate | cytosol | 4.2.1.2 | ERR2230124.contigs.RAST.CDS.469 | -

Genes: ERR2230124.contigs.RAST.CDS.3246, ERR2230124.contigs.RAST.CDS.1069, ERR2230124.contigs.RAST.CDS.1068, ERR2230124.contigs.RAST.CDS.469, ERR2230124.contigs.RAST.CDS.3031, ERR2230124.contigs.RAST.CDS.2274, ERR2230124.contigs.RAST.CDS.3248, ERR2230124.contigs.RAST.CDS.1852, ERR2230124.contigs.RAST.CDS.986, ERR2230124.contigs.RAST.CDS.1849, ERR2230124.contigs.RAST.CDS.1850, ERR2230124.contigs.RAST.CDS.987, ERR2230124.contigs.RAST.CDS.1853, ERR2230124.contigs.RAST.CDS.993